Tetrahydrofolate biosynthesis in Thermosipho atlanticus DSM 15807

Class: Cofactor biosynthesis. Proteins placed by automatic annotation (unreviewed entries).

Member: holo-[acyl-carrier-protein] synthase (EC 2.7.8.7). Genes: acpS (SAMN02745199_0932, A0A1M5SKM5)
  apo-[ACP] + CoA = holo-[ACP] + adenosine 3',5'-bisphosphate + H(+) [RHEA:12068]
Other members. Genes: SAMN02745199_1545 (A0A1M5TZ49)
